Biosynthesis of various other secondary metabolites - Pseudomonas silvicola
KEGG pathway psiv00997
Organism: Pseudomonas silvicola (Prokaryotes > Bacteria > other Gammaproteobacteria > Pseudomonas)
The steps and any description are KEGG's general ones. This genome's genes are matched to them by orthology.
Only part of this genome's gene assignments is listed here.
Class: Metabolism > Biosynthesis of other secondary metabolites

Reactions
  4-Chloro-L-lysine => 2-Amino-4-chloro-4-pentenoic acid. 4-Chloro-L-lysine + Reduced acceptor + Oxygen <=> 2-Amino-4-chloro-4-pentenoic acid + Acceptor + Formaldehyde + Ammonia + H2O (R12408, EC 1.14.99.-). Catalysed by 4-chloro-allylglycine synthase: LZ023_24080.
